L-proline biosynthesis in Pseudodesulfovibrio hydrargyri

Class: Amino-acid biosynthesis. Proteins placed by automatic annotation (unreviewed entries).

Sub-pathway: L-glutamate 5-semialdehyde from L-glutamate
Step 1 of 2: glutamate 5-kinase (EC 2.7.2.11). Genes: proB (BerOc1_01011, A0A1J5N0B5)
  L-glutamate + ATP = L-glutamyl 5-phosphate + ADP [RHEA:14877]
Step 2 of 2: glutamate-5-semialdehyde dehydrogenase (EC 1.2.1.41). Genes: proA (BerOc1_03045, A0A1J5MZ47)
  L-glutamate 5-semialdehyde + phosphate + NADP(+) = L-glutamyl 5-phosphate + NADPH + H(+) [RHEA:19541]

Sub-pathway: L-glutamate 5-semialdehyde from L-ornithine
Step 1 of 1: ornithine aminotransferase (EC 2.6.1.13). Genes: rocD (BerOc1_02039, A0A1J5MU03)
  a 2-oxocarboxylate + L-ornithine = L-glutamate 5-semialdehyde + an L-alpha-amino acid [RHEA:13877]

Sub-pathway: L-proline from L-glutamate 5-semialdehyde
Step 1 of 1: pyrroline-5-carboxylate reductase (EC 1.5.1.2). Genes: proC (BerOc1_00024, A0A1J5MZZ5)
  L-proline + NAD(+) = (S)-1-pyrroline-5-carboxylate + NADH + 2 H(+) [RHEA:14105]
  L-proline + NADP(+) = (S)-1-pyrroline-5-carboxylate + NADPH + 2 H(+) [RHEA:14109]
